One subsystem of EMBL GEMs Thermotoga caldifontis AZM44c09, a genome-scale metabolic model of Thermotoga caldifontis AZM44c09: 19 reactions and 20 genes.
The model file names no subsystems; reactions are grouped by the subsystem or pathway that their identifiers have in BiGG, VMH, KEGG or MetaCyc, so a group may be only a fragment of its pathway.

- L-Aspartate + GTP + IMP -> N6-(1,2-Dicarboxyethyl)-AMP + GDP + 2 H+ + Phosphate in the cytosol. Adenylosuccinate synthase (EC 6.3.4.4), encoded by WP_041077918.1.
- N6-(1,2-Dicarboxyethyl)-AMP <-> AMP + Fumarate in the cytosol. Adenylsuccinate lyase (EC 4.3.2.2), encoded by WP_041077920.1.
- (S)-2-[5-Amino-1-(5-phospho-D-ribosyl)imidazole-4-carboxamido]succinate <-> 5-Amino-1-(5-Phospho-D-ribosyl)imidazole-4-carboxamide + Fumarate in the cytosol. Adenylosuccinate lyase (EC 4.3.2.2), encoded by WP_041077920.1.
- 10-Formyltetrahydrofolate + 5-Amino-1-(5-Phospho-D-ribosyl)imidazole-4-carboxamide <-> 5-Formamido-1-(5-phospho-D-ribosyl)imidazole-4-carboxamide + 5,6,7,8-Tetrahydrofolate in the cytosol. Phosphoribosylaminoimidazolecarboxamide formyltransferase (EC 2.1.2.3), encoded by WP_041076785.1 or WP_041077315.1.
- H2O + IMP <-> 5-Formamido-1-(5-phospho-D-ribosyl)imidazole-4-carboxamide in the cytosol. IMP cyclohydrolase (EC 3.5.4.10), encoded by WP_041076785.1 or WP_041077315.1.
- 10-Formyltetrahydrofolate + N1-(5-Phospho-D-ribosyl)glycinamide <-> N2-Formyl-N1-(5-phospho-D-ribosyl)glycinamide + H+ + 5,6,7,8-Tetrahydrofolate in the cytosol. Phosphoribosylglycinamide formyltransferase (EC 2.1.2.2), encoded by WP_082021668.1.
- ATP + N2-Formyl-N1-(5-phospho-D-ribosyl)glycinamide + L-Glutamine + H2O -> ADP + 2-(Formamido)-N1-(5-phospho-D-ribosyl)acetamidine + L-Glutamate + H+ + Phosphate in the cytosol. Phosphoribosylformylglycinamidine synthase (EC 6.3.5.3), encoded by WP_041077318.1 or WP_041077319.1.
- ATP + 2-(Formamido)-N1-(5-phospho-D-ribosyl)acetamidine -> ADP + 5-amino-1-(5-phospho-D-ribosyl)imidazole + 2 H+ + Phosphate in the cytosol. Phosphoribosylaminoimidazole synthase (EC 6.3.3.1), encoded by WP_041077316.1.
- L-Aspartate + Carbamoyl phosphate -> N-Carbamoyl-L-aspartate + H+ + Phosphate in the cytosol. Aspartate carbamoyltransferase (EC 2.1.3.2), encoded by WP_052463428.1.
- (S)-Dihydroorotate + H2O <-> N-Carbamoyl-L-aspartate + H+ in the cytosol. Dihydroorotase (EC 3.5.2.3), encoded by WP_041075634.1 or WP_041077909.1.
- ATP + L-Glutamine + H2O + UTP -> ADP + CTP + L-Glutamate + 2 H+ + Phosphate in the cytosol. CTP synthase (glutamine) (EC 6.3.4.2), encoded by WP_041078170.1.
- (S)-Dihydroorotate + O2 -> Hydrogen peroxide + Orotate in the cytosol. Dihydoorotic acid dehydrogenase  irreversible (EC 1.3.99.11), no gene assigned.
- Orotidine 5'-phosphate + Diphosphate <-> Orotate + 5-Phospho-alpha-D-ribose 1-diphosphate in the cytosol. Orotate phosphoribosyltransferase (EC 2.4.2.10), encoded by WP_041075638.1.
- L-Glutamine + H2O + 5-Phospho-alpha-D-ribose 1-diphosphate -> L-Glutamate + Diphosphate + 5-Phospho-beta-D-ribosylamine in the cytosol. Glutamine phosphoribosyldiphosphate amidotransferase (EC 2.4.2.14), encoded by WP_041077317.1.
- ATP + Glycine + 5-Phospho-beta-D-ribosylamine <-> ADP + N1-(5-Phospho-D-ribosyl)glycinamide + H+ + Phosphate in the cytosol. Phosphoribosylglycinamide synthase (EC 6.3.4.13), encoded by WP_041077314.1.
- H2O + IMP + Nicotinamide adenine dinucleotide -> H+ + Nicotinamide adenine dinucleotide - reduced + Xanthosine 5'-phosphate in the cytosol. IMP dehydrogenase (EC 1.1.1.205), encoded by WP_041076569.1 or WP_041077589.1.
- ATP + L-Glutamine + H2O + Xanthosine 5'-phosphate -> AMP + L-Glutamate + GMP + 2 H+ + Diphosphate in the cytosol. GMP synthase (EC 6.3.5.2), encoded by WP_041075918.1.
- H+ + Orotidine 5'-phosphate -> CO2 + UMP in the cytosol. Orotidine-5'-phosphate decarboxylase (EC 4.1.1.23), encoded by WP_082021612.1.
- 5-amino-1-(5-phospho-D-ribosyl)imidazole-4-carboxylate + L-Aspartate + ATP -> (S)-2-[5-Amino-1-(5-phospho-D-ribosyl)imidazole-4-carboxamido]succinate + ADP + H+ + Phosphate in the cytosol. Phosphoribosylaminoimidazolesuccinocarboxamide synthase (EC 6.3.2.6), encoded by WP_041077320.1.

Subsystem: Purine and Pyrimidine Biosynthesis